Organism: Drosophila melanogaster

Inferred computationally, by protein orthology, from the curated human pathway; names of forms and residue numbers follow that pathway's proteins.

Steps, following the curated links (steps without a link are placed after those that make their inputs):

Step 1. Binding of PIK3 regulatory alpha subunit to GRB2:GAB1
Pi3K21B(1-724) + GRB2:GAB1 -> GRB2:GAB1:PIK3R1
Takes place in: cytosol
Where:
  GRB2:GAB1 = complex of dos, drk(1-217)
  GRB2:GAB1:PIK3R1 = complex of Pi3K21B(1-724), GRB2:GAB1
Evidence (PubMed): 11606067
Follows, from another pathway: Binding of GRB2 to GAB1
Leads to: step 3, step 2
Leads on, in another pathway, to: Activated FGFR4:p-FRS2:p-PPTN11 binds GRB2:GAB1:PI3KR1; Activated FGFR4:p-FRS2 binds GRB2:GAB1:PIK3R1; Activated FGFR3:p-FRS2:p-PPTN11 binds GRB2:GAB1:PI3KR1; Activated FGFR1:p-FRS2 binds GRB2:GAB1:PIK3R1; Activated FGFR1:p-FRS2:p-PPTN11 binds GRB2:GAB1:PI3KR1; Activated FGFR3:p-FRS2 binds GRB2:GAB1:PIK3R1

Step 2. Activated FGFR2:p-FRS2 binds GRB2:GAB1:PIK3R1
Activated FGFR2:p-FRS2 [plasma membrane] + GRB2:GAB1:PIK3R1 [cytosol] -> Activated FGFR2:p-FRS2:GRB2:GAB1:PIK3R1 [plasma membrane]
Where:
  Activated FGFR2:p-FRS2 = complex of Activated FGFR2, phospho-Dmel\CG13398(1-508) {O4'-phospho-L-tyrosine at 436, O4'-phospho-L-tyrosine at 196, O4'-phospho-L-tyrosine at 306, O4'-phospho-L-tyrosine at 349, O4'-phospho-L-tyrosine at 392, O4'-phospho-L-tyrosine at 471}
  Activated FGFR2 = any of Activated FGFR2b homodimer bound to FGF, Activated FGFR2c homodimer bound to FGF
  Activated FGFR2b homodimer bound to FGF = any of Activated FGFR2b long homodimer, Activated FGFR2b short homodimer bound to FGF
  Activated FGFR2b long homodimer = complex of 2 Homologues of p-8Y-FGFR2-3, 2 bnl(18-239), HS
  Homologues of p-8Y-FGFR2-3 = any of p-8Y-FGFR2-3 (htl), p-8Y-FGFR2-3 (btl)
  p-8Y-FGFR2-3 (htl): with O4'-phospho-L-tyrosine at 467, O4'-phospho-L-tyrosine at 587, O4'-phospho-L-tyrosine at 589, O4'-phospho-L-tyrosine at 657, O4'-phospho-L-tyrosine at 658, O4'-phospho-L-tyrosine at 734, O4'-phospho-L-tyrosine at 770, O4'-phospho-L-tyrosine at 780
  p-8Y-FGFR2-3 (btl): with O4'-phospho-L-tyrosine at 467, O4'-phospho-L-tyrosine at 587, O4'-phospho-L-tyrosine at 589, O4'-phospho-L-tyrosine at 657, O4'-phospho-L-tyrosine at 658, O4'-phospho-L-tyrosine at 734, O4'-phospho-L-tyrosine at 770, O4'-phospho-L-tyrosine at 780
  HS = heparan sulfate
  Activated FGFR2b short homodimer bound to FGF = complex of 2 Homologues of Phosphorylated Fibroblast growth factor receptor 2b short, 2 bnl(18-239), HS
  Homologues of Phosphorylated Fibroblast growth factor receptor 2b short = any of phospho-Phosphorylated Fibroblast growth factor receptor 2b short (htl), phospho-Phosphorylated Fibroblast growth factor receptor 2b short (btl)
  phospho-Phosphorylated Fibroblast growth factor receptor 2b short (htl): with O4'-phospho-L-tyrosine at 465, O4'-phospho-L-tyrosine at 585, O4'-phospho-L-tyrosine at 587, O4'-phospho-L-tyrosine at 655, O4'-phospho-L-tyrosine at 656, O4'-phospho-L-tyrosine at 732, O4'-phospho-L-tyrosine at 768, O4'-phospho-L-tyrosine at 777
  phospho-Phosphorylated Fibroblast growth factor receptor 2b short (btl): with O4'-phospho-L-tyrosine at 465, O4'-phospho-L-tyrosine at 585, O4'-phospho-L-tyrosine at 587, O4'-phospho-L-tyrosine at 655, O4'-phospho-L-tyrosine at 656, O4'-phospho-L-tyrosine at 732, O4'-phospho-L-tyrosine at 768, O4'-phospho-L-tyrosine at 777
  Activated FGFR2c homodimer bound to FGF = any of Activated FGFR2c long homodimer, Activated FGFR2c short homodimer bound to FGF
  Activated FGFR2c long homodimer = complex of 2 bnl(31-206), 2 Homologues of p-8Y-FGFR2c long, HS
  Homologues of p-8Y-FGFR2c long = any of p-8Y-FGFR2c long (htl), p-8Y-FGFR2c long (btl)
  p-8Y-FGFR2c long (htl): with O4'-phospho-L-tyrosine at 466, O4'-phospho-L-tyrosine at 586, O4'-phospho-L-tyrosine at 588, O4'-phospho-L-tyrosine at 656, O4'-phospho-L-tyrosine at 657, O4'-phospho-L-tyrosine at 733, O4'-phospho-L-tyrosine at 769, O4'-phospho-L-tyrosine at 779
  p-8Y-FGFR2c long (btl): with O4'-phospho-L-tyrosine at 466, O4'-phospho-L-tyrosine at 586, O4'-phospho-L-tyrosine at 588, O4'-phospho-L-tyrosine at 656, O4'-phospho-L-tyrosine at 657, O4'-phospho-L-tyrosine at 733, O4'-phospho-L-tyrosine at 769, O4'-phospho-L-tyrosine at 779
  Activated FGFR2c short homodimer bound to FGF = complex of 2 bnl(31-206), 2 Homologues of p-8Y-FGFR2-5, HS
  Homologues of p-8Y-FGFR2-5 = any of p-8Y-FGFR2-5 (htl), p-8Y-FGFR2-5 (btl)
  p-8Y-FGFR2-5 (htl): with O4'-phospho-L-tyrosine at 464, O4'-phospho-L-tyrosine at 584, O4'-phospho-L-tyrosine at 586, O4'-phospho-L-tyrosine at 654, O4'-phospho-L-tyrosine at 655, O4'-phospho-L-tyrosine at 731, O4'-phospho-L-tyrosine at 767, O4'-phospho-L-tyrosine at 777
  p-8Y-FGFR2-5 (btl): with O4'-phospho-L-tyrosine at 464, O4'-phospho-L-tyrosine at 584, O4'-phospho-L-tyrosine at 586, O4'-phospho-L-tyrosine at 654, O4'-phospho-L-tyrosine at 655, O4'-phospho-L-tyrosine at 731, O4'-phospho-L-tyrosine at 767, O4'-phospho-L-tyrosine at 777
  Activated FGFR2:p-FRS2:GRB2:GAB1:PIK3R1 = complex of Activated FGFR2:p-FRS2, GRB2:GAB1:PIK3R1
Evidence (PubMed): 11353842, 9182757, 14534538, 9632781
Follows, from another pathway: Activated FGFR2 phosphorylates FRS2

Step 3. Activated FGFR2:p-FRS2:p-PPTN11 binds GRB2:GAB1:PI3KR1
Activated FGFR2:p-FRS2:p-PTPN11 [plasma membrane] + GRB2:GAB1:PIK3R1 [cytosol] -> Activated FGFR2:p-FRS2:p-PTPN11:GRB2:GAB1:PIK3R1 [plasma membrane]
Where:
  Activated FGFR2:p-FRS2:p-PTPN11 = complex of Ghost homologue of p-Y542,Y580-PTPN11, Activated FGFR2:p-FRS2
  Activated FGFR2:p-FRS2:p-PTPN11:GRB2:GAB1:PIK3R1 = complex of Activated FGFR2:p-FRS2:p-PTPN11, GRB2:GAB1:PIK3R1
Evidence (PubMed): 9045692, 11353842, 9299490, 9632781
Follows, from another pathway: Activated FGFR2 phosphorylates FRS2

Step 4. FGFR2-associated PI3K phosphorylates PIP2 to PIP3
ATP [cytosol] + PIP2 [plasma membrane] -> ADP [cytosol] + PIP3 [plasma membrane]
Catalyst: Activated FGFR2:p-FRS2:GRB2:GAB1:PI3K [plasma membrane], 1-phosphatidylinositol-4,5-bisphosphate 3-kinase activity (EC 2.7.1.153)
Where:
  PIP2 = 1-phosphatidyl-1D-myo-inositol 4,5-bisphosphate(5-)
  PIP3 = 1-phosphatidyl-1D-myo-inositol 3,4,5-trisphosphate(7-)
  Activated FGFR2:p-FRS2:GRB2:GAB1:PI3K = complex of Ghost homologue of PIK3CA, Activated FGFR2:p-FRS2:GRB2:GAB1:PIK3R1
Evidence (PubMed): 11353842

Step 5. FGFR2- and PTPN11- associated PI3K phosphorylates PIP2 to PIP3
ATP [cytosol] + PIP2 [plasma membrane] -> ADP [cytosol] + PIP3 [plasma membrane]
Catalyst: Activated FGFR2:p-FRS2:p-PTPN11:GRB2:GAB1:PI3K [plasma membrane], 1-phosphatidylinositol-4,5-bisphosphate 3-kinase activity (EC 2.7.1.153)
Where:
  Activated FGFR2:p-FRS2:p-PTPN11:GRB2:GAB1:PI3K = complex of Ghost homologue of PIK3CA, Activated FGFR2:p-FRS2:p-PTPN11:GRB2:GAB1:PIK3R1
Evidence (PubMed): 15863030, 11353842

Genes (7): CG13398, Pi3K21B, bnl, btl, dos, drk, htl

These steps make up the pathway: PI-3K cascade:FGFR2
Reactome R-DME-5654695

Parent pathway: Downstream signaling of activated FGFR2

Evidence (PubMed): 11057895, 15863030, 12558974, 10918587, 12089343